Protein biosynthesis > organelle machinery > mitochondrial ribosome > small ribosomal subunit proteome > component mtRPS2
Eucalyptus grandis, MapMan bin assignment (PLAZA 5.0)

Identifier: 17.7.1.2.1
Parent bin: Protein biosynthesis > organelle machinery > mitochondrial ribosome > small ribosomal subunit proteome

Genes assigned to this bin (1):
- LOC104441298 (UTP--glucose-1-phosphate uridylyltransferase)
